A KEGG organism pathway
Organism: Aquisalimonas sp. 2447 (Prokaryotes > Bacteria > other Gammaproteobacteria > Aquisalimonas)
Derived from the reference map by orthology, which does not show that the pathway is active here.

Reaction sequence 1 (genes listed for only part of it)
(1) D-Erythrose 4-phosphate <=> 4-Phospho-D-erythronate. D-Erythrose 4-phosphate + NAD+ + H2O <=> 4-Phospho-D-erythronate + NADH + H+ (R01825, EC 1.2.1.72). Catalysed by D-erythrose 4-phosphate dehydrogenase: HC341_02620.
(2) 4-Phospho-D-erythronate <=> 2-Oxo-3-hydroxy-4-phosphobutanoate. Reaction R04210. No gene is listed for this step.
(3) 2-Oxo-3-hydroxy-4-phosphobutanoate <=> O-Phospho-4-hydroxy-L-threonine. O-Phospho-4-hydroxy-L-threonine + 2-Oxoglutarate <=> 2-Oxo-3-hydroxy-4-phosphobutanoate + L-Glutamate (R05085, EC 2.6.1.52). Catalysed by phosphoserine aminotransferase: serC (HC341_04985).
(4) O-Phospho-4-hydroxy-L-threonine => 2-Amino-3-oxo-4-phosphonooxybutyrate. O-Phospho-4-hydroxy-L-threonine + NAD+ <=> 2-Amino-3-oxo-4-phosphonooxybutyrate + NADH + H+ (R05681, EC 1.1.1.262). Catalysed by 4-hydroxythreonine-4-phosphate dehydrogenase: pdxA (HC341_15380).
(5) 2-Amino-3-oxo-4-phosphonooxybutyrate => 3-Amino-2-oxopropyl phosphate. 2-Amino-3-oxo-4-phosphonooxybutyrate <=> 3-Amino-2-oxopropyl phosphate + CO2 (R07406, EC 1.1.1.262). Catalysed by 4-hydroxythreonine-4-phosphate dehydrogenase: pdxA.
(6) 3-Amino-2-oxopropyl phosphate => Pyridoxine phosphate. 3-Amino-2-oxopropyl phosphate + 1-Deoxy-D-xylulose 5-phosphate <=> Pyridoxine phosphate + Orthophosphate + 2 H2O (R05838, EC 2.6.99.2). Catalysed by pyridoxine 5-phosphate synthase: pdxJ (HC341_09760).
(7) Pyridoxine phosphate => Pyridoxal phosphate. Pyridoxine phosphate + Oxygen <=> Hydrogen peroxide + Pyridoxal phosphate (R00278, EC 1.4.3.5). Catalysed by pyridoxamine 5'-phosphate oxidase: pdxH (HC341_07810).

Further reactions
- O-Phospho-4-hydroxy-L-threonine => 4-Hydroxy-L-threonine. O-Phospho-4-hydroxy-L-threonine + H2O <=> 4-Hydroxy-L-threonine + Orthophosphate (R05086, EC 4.2.3.1). Catalysed by threonine synthase: HC341_10320.
- Pyridoxine <=> Pyridoxal. Pyridoxine + Oxygen <=> Pyridoxal + Hydrogen peroxide (R01711, EC 1.4.3.5). Catalysed by pyridoxamine 5'-phosphate oxidase: pdxH.
- Pyridoxamine phosphate => Pyridoxal phosphate. Pyridoxamine phosphate + H2O + Oxygen <=> Pyridoxal phosphate + Ammonia + Hydrogen peroxide (R00277, EC 1.4.3.5). Catalysed by pyridoxamine 5'-phosphate oxidase: pdxH.
- Pyridoxamine <=> Pyridoxal. Pyridoxamine + H2O + Oxygen <=> Pyridoxal + Ammonia + Hydrogen peroxide (R01710, EC 1.4.3.5). Catalysed by pyridoxamine 5'-phosphate oxidase: pdxH.

Name of this pathway: Vitamin B6 metabolism - Aquisalimonas sp. 2447
KEGG pathway nax00750
Class: Metabolism > Metabolism of cofactors and vitamins
